chlorophyll a degradation I

Organism: Zea mays Tzi8
Source: MaizeGDB_E2P2_Tzi8 E2P2 pathway table (computationally predicted pathway/genome database)

Steps:
1. chlorophyll a + H2O => H+ + chlorophyllide a + phytol (EC 3.1.1.14; RXN-7738)
   enzyme: chlorophyllase, encoded by Zm00042ab040100, Zm00042ab049170, Zm00042ab322080
2. chlorophyllide a + 2 H+ => pheophorbide a + Mg2+ (EC 4.99.1.10; RXN-7739)
   no enzyme is linked to this step in the database
3. pheophorbide a + dioxygen + 2 reduced ferredoxin [iron-sulfur] cluster + 2 H+ => epoxypheophorbide a + H2O + 2 oxidized ferredoxin [iron-sulfur] cluster (RXN-17252)
   no enzyme is linked to this step in the database
4. epoxypheophorbide a + H2O => red chlorophyll catabolite (RXN-17253; spontaneous)
5. red chlorophyll catabolite + 2 reduced ferredoxin [iron-sulfur] cluster + 2 H+ => primary fluorescent chlorophyll catabolite + 2 oxidized ferredoxin [iron-sulfur] cluster (EC 1.3.7.12; RXN-7741)
   enzyme: red chlorophyll catabolite reductase, encoded by Zm00042ab028680
6. pheophorbide a + H2O + H+ => pyropheophorbide a + methanol + CO2 (EC 3.1.1.82; 3.1.1.82-RXN)
   enzyme: pheophorbidase, encoded by Zm00042ab180060
   follows step 2

Genes (5): Zm00042ab040100, Zm00042ab049170, Zm00042ab322080, Zm00042ab028680, Zm00042ab180060

Identifier: PWY-5098
Pathway class: Chlorophyll a Degradation
Evidence in the reference record: computational

Summary (from the reference record of this pathway):
General Information: Chlorophyll degradation, corresponding to the loss of green color, is an integral part of leaf senescence and fruit ripening [PMID 16113212, 15012204, 10767575, 12675736]. Chlorophyll degradation occurs in plastids and is divided into early steps which are common to all plants and lead to the production of a colourless, blue-fluorescing intermediate (primary fluorescent chlorophyll catabolite or pFCC) via the formation of a red chlorophyll catabolite (RCC). The final steps of chlorophyll catabolism are species-specific and involve a diversity of modifications of pFCC before the catabolites are finally stored in the vacuole in the form of NCCs [PMID 15012204, 16448336]. NCCs share a common tetrapyrrolic skeleton with an oxygenolytically opened porphyrin macrocycle, with peripheral, species-specific modification at several side chains within different NCCs. The final conversion of modified FCCs to NCCs is a non-enzymatic reaction catalyzed by the acidic vacuolar pH. Enzymatic steps: One of the first step of chlorophyll degradation is dephytylation, or removal of the phytol moiety of the compound. A substantial portion of this phytol remains esterified with fatty acids and with acetic acid, whilst the rest is photooxidatively converted into various isoprenoid compounds. This step is catalyzed by chlorophyllases which have been described in several plants species (for review see [PMID 16448336]) and acts primarily on chlorophyll a. The second enzyme of the pathway, Mg dechelatase, remains elusive. This enzyme catalyzes the release of Mg2+ from chlorophyllide a in exchange from two protons to form pheophorbide a. Since the purification of the protein has been unsuccessful and has led to the detection of a low-molecular-weight compound rather than a protein, the removal of Mg2+ from chlorophyllide a has been postulated to be performed by a 'Mg-dechelating substance', or MCS. It is uncertain whether MCS represents an active cofactor of Mg-dechelatase. The structure of either Mg-dechelatase or MCS remains to be determined [PMID 16448336]. The next two steps are decisive in the loss of green colour. The ring-opening of, and production of the first identifiable colourless product pFCC from pheophorbide a requires two proteins from gerontoplasts membranes and stroma. Opening of the ring through oxygenolysis of pheophorbide a is catalyzed by the membrane-localized, nonheme iron-containing monooxygenase, pheophorbide a oxygenase (PaO) which yields red bilin RCC. This compound is channeled to RCCR which further reduces it to form pFCC. Both enzymes use reduced ferredoxin as immediate electron donor[PMID 15012204].
